Phosphatidylglycerol biosynthesis in Sitophilus oryzae

Class: Phospholipid metabolism. Proteins placed by automatic annotation (unreviewed entries).

Sub-pathway: phosphatidylglycerol from CDP-diacylglycerol
Step 1 of 2: CDP-diacylglycerol--glycerol-3-phosphate 1-phosphatidyltransferase (EC 2.7.8.5). Genes: LOC115887812 (A0A6J2YIT4)
  a CDP-1,2-diacyl-sn-glycerol + sn-glycerol 3-phosphate = a 1,2-diacyl-sn-glycero-3-phospho-(1'-sn-glycero-3'-phosphate) + CMP + H(+) [RHEA:12593]
